Pathway: One carbon pool by folate - Catenovulum adriaticum
KEGG pathway catt00670
Organism: Catenovulum adriaticum (Prokaryotes > Bacteria > other Gammaproteobacteria > Catenovulum)
Projected from a reference pathway through KEGG orthologs, so not all of it need apply to this organism.
Class: Metabolism > Metabolism of cofactors and vitamins

C1-unit interconversion, prokaryotes (module M00140, partly present):
1. Tetrahydrofolate <=> 5,10-Methylenetetrahydrofolate. 5,10-Methylenetetrahydrofolate + Glycine + H2O <=> Tetrahydrofolate + L-Serine (R00945, EC 2.1.2.1). Catalysed by glycine hydroxymethyltransferase: OLW01_06100.
2. 5,10-Methylenetetrahydrofolate <=> 5,10-Methenyltetrahydrofolate. 5,10-Methylenetetrahydrofolate + NADP+ <=> 5,10-Methenyltetrahydrofolate + NADPH (R01220, EC 1.5.1.5). Catalysed by methylenetetrahydrofolate dehydrogenase (NADP+) / methenyltetrahydrofolate cyclohydrolase: folD (OLW01_11595).
3. 5,10-Methenyltetrahydrofolate <=> 10-Formyltetrahydrofolate. 5,10-Methenyltetrahydrofolate + H2O <=> 10-Formyltetrahydrofolate + H+ (R01655, EC 3.5.4.9). Catalysed by methylenetetrahydrofolate dehydrogenase (NADP+) / methenyltetrahydrofolate cyclohydrolase: folD.
4. 10-Formyltetrahydrofolate <=> Tetrahydrofolate. Reaction R00943. No gene is listed for this step.

Further reactions:
5-Methyltetrahydrofolate <=> Tetrahydrofolate. 5-Methyltetrahydrofolate + L-Homocysteine <=> Tetrahydrofolate + L-Methionine (R00946, EC 2.1.1.13). Catalysed by 5-methyltetrahydrofolate--homocysteine methyltransferase: metH (OLW01_06080).
Tetrahydrofolate <=> 5,10-Methylenetetrahydrofolate. [Protein]-S8-aminomethyldihydrolipoyllysine + Tetrahydrofolate <=> Dihydrolipoylprotein + 5,10-Methylenetetrahydrofolate + Ammonia (R04125, EC 2.1.2.10). Catalysed by glycine cleavage system T protein (aminomethyltransferase): gcvT (OLW01_08165).
5,10-Methylenetetrahydrofolate <=> Dihydrofolate. dUMP + 5,10-Methylenetetrahydrofolate <=> Dihydrofolate + dTMP (R02101, EC 2.1.1.45). Catalysed by thymidylate synthase: OLW01_12225.
Dihydrofolate <=> Tetrahydrofolate. Tetrahydrofolate + NAD+ <=> Dihydrofolate + NADH + H+ (R00936, EC 1.5.1.3). Catalysed by dihydrofolate reductase: folA (OLW01_12035); dihydromonapterin reductase / dihydrofolate reductase: folM (OLW01_08875).
Dihydrofolate <=> Tetrahydrofolate. Tetrahydrofolate + NADP+ <=> Dihydrofolate + NADPH + H+ (R00939, EC 1.5.1.3). Catalysed by dihydrofolate reductase: folA; dihydromonapterin reductase / dihydrofolate reductase: folM.
5,10-Methenyltetrahydrofolate => Folinic acid. Folinic acid <=> 5,10-Methenyltetrahydrofolate + H2O (R02300, EC 2.1.2.10). Catalysed by glycine cleavage system T protein (aminomethyltransferase): gcvT.
Folinic acid => 5,10-Methenyltetrahydrofolate. ATP + Folinic acid + H+ <=> ADP + Orthophosphate + 5,10-Methenyltetrahydrofolate (R02301, EC 6.3.3.2). Catalysed by 5-formyltetrahydrofolate cyclo-ligase: OLW01_02655.
5,10-Methenyltetrahydrofolate => Tetrahydrofolate. 5'-Phosphoribosylglycinamide + 5,10-Methenyltetrahydrofolate + H2O <=> 5'-Phosphoribosyl-N-formylglycinamide + Tetrahydrofolate (R04326, EC 2.1.2.2). Catalysed by phosphoribosylglycinamide formyltransferase 1: purN (OLW01_08855).
10-Formyltetrahydrofolate => Tetrahydrofolate. 10-Formyltetrahydrofolate + H2O <=> Formate + Tetrahydrofolate (R00944, EC 3.5.1.10). Catalysed by formyltetrahydrofolate deformylase: purU (OLW01_11635).
10-Formyltetrahydrofolate => Tetrahydrofolate. L-Methionyl-tRNA + 10-Formyltetrahydrofolate <=> Tetrahydrofolate + N-Formylmethionyl-tRNA (R03940, EC 2.1.2.9). Catalysed by methionyl-tRNA formyltransferase: fmt (OLW01_00290).
10-Formyltetrahydrofolate <=> Tetrahydrofolate. 10-Formyltetrahydrofolate + 5'-Phosphoribosylglycinamide <=> Tetrahydrofolate + 5'-Phosphoribosyl-N-formylglycinamide (R04325, EC 2.1.2.2). Catalysed by phosphoribosylglycinamide formyltransferase 1: purN.
10-Formyltetrahydrofolate <=> Tetrahydrofolate. 10-Formyltetrahydrofolate + 1-(5'-Phosphoribosyl)-5-amino-4-imidazolecarboxamide <=> Tetrahydrofolate + 1-(5'-Phosphoribosyl)-5-formamido-4-imidazolecarboxamide (R04560, EC 2.1.2.3). Catalysed by phosphoribosylaminoimidazolecarboxamide formyltransferase / IMP cyclohydrolase: purH (OLW01_02120).
Folate => Tetrahydrofolate. Tetrahydrofolate + 2 NAD+ <=> Folate + 2 NADH + 2 H+ (R00937, EC 1.5.1.3). Catalysed by dihydrofolate reductase: folA.
Folate => Tetrahydrofolate. Tetrahydrofolate + 2 NADP+ <=> Folate + 2 NADPH + 2 H+ (R00940, EC 1.5.1.3). Catalysed by dihydrofolate reductase: folA.
Folate <=> Dihydrofolate. Dihydrofolate + NAD+ <=> Folate + NADH + H+ (R02235, EC 1.5.1.3). Catalysed by dihydrofolate reductase: folA.
Folate <=> Dihydrofolate. Dihydrofolate + NADP+ <=> Folate + NADPH + H+ (R02236, EC 1.5.1.3). Catalysed by dihydrofolate reductase: folA.

Modules complete in this genome:
Tetrahydrofolate biosynthesis, GTP => THF (M00126)
Glycine cleavage system (M00621)
